Transport, Outer Membrane in Caldimicrobium thiodismutans TF1
Subsystem of EMBL GEMs Caldimicrobium thiodismutans TF1, a genome-scale metabolic model of Caldimicrobium thiodismutans TF1. It holds 7 reactions and 1 gene.
The model file names no subsystems; reactions are grouped by the subsystem or pathway that their identifiers have in BiGG, VMH, KEGG or MetaCyc, so a group may be only a fragment of its pathway.

- Arsenate [extracellular space] <=> Arsenate [periplasm]. Arsenate transporter (extracellular to periplasm), encoded by pal.
- Fe-enterobactin [extracellular space] + H+ [periplasm] => H+ [cytosol] + Fe-enterobactin [periplasm]. Fe-enterobactin transport via ton system (extracellular), no gene assigned.
- Guanine [extracellular space] <=> Guanine [periplasm]. Guanine transport via diffusion (extracellular to periplasm), encoded by pal.
- KDO(2)-lipid IV(A) [periplasm] => KDO(2)-lipid IV(A) [extracellular space]. KDO(2)-lipid IV A transport via vector (periplasm to extracellular), no gene assigned.
- Nitrogen [extracellular space] <=> Nitrogen [periplasm]. Nitrogen exchange, diffusion (extra-organism to periplasm), encoded by pal.
- Protoheme [periplasm] => Protoheme [extracellular space]. Protoheme transport irreversible out via diffusion (periplasm to extracellular), no gene assigned.
- Toluene [extracellular space] <=> Toluene [periplasm]. Toluene  outer membrane porin transport, encoded by pal.